Nitrogen metabolism in Triticum urartu

Class: Energy metabolism. Proteins placed by automatic annotation (unreviewed entries).

Other members. Genes: GOGAT (A0A6B7HEE4)
